Solute transport > carrier-mediated transport > MOP superfamily > MATE family > metal-citrate complex transporter (FRD)
Glycine max, MapMan bin assignment (PLAZA 5.0)

Identifier: 24.2.4.1.3
Parent bin: Solute transport > carrier-mediated transport > MOP superfamily > MATE family

Genes assigned to this bin (14):
- FRD3a (ferric reductase defective 3a)
- FRD3b (ferric reductase defective 3b)
- LOC100780165 (protein DETOXIFICATION 42)
- LOC100791044 (protein DETOXIFICATION 45, chloroplastic)
- LOC100792203 (MATE family protein)
- LOC100793398 (protein DETOXIFICATION 43)
- LOC100793925 (protein DETOXIFICATION 43)
- LOC100796603 (protein DETOXIFICATION 45, chloroplastic)
- LOC100797693 (protein DETOXIFICATION 44, chloroplastic)
- LOC100805918 (protein DETOXIFICATION 44, chloroplastic)
- LOC100810327 (protein DETOXIFICATION 42)
- LOC102665577 (protein DETOXIFICATION 42)
- MATE (aluminum-activated citrate transporter)
- MATE13 (citrate-proton symporter)
